EMBL GEMs Jannaschia aquimarina GSW M26: Glycine, serine, alanine, and threonine metabolism
Organism: Jannaschia aquimarina GSW M26
3 reactions and 3 genes.
The model file names no subsystems; reactions are grouped by the subsystem or pathway that their identifiers have in BiGG, VMH, KEGG or MetaCyc, so a group may be only a fragment of its pathway.

1. HSDx, EC 1.1.1.3
   L-Homoserine + NAD+ <=> L-Aspartate 4-semialdehyde + H+ + NADH  (cytosol)
   Genes: WP_043919105.1

2. L-allo-Threonine Aldolase, EC 4.1.2.5
   L-Allo-threonine => Acetaldehyde + Glycine  (cytosol)
   Genes: WP_043917267.1 or WP_043919107.1

3. Threonine aldolase, EC 4.1.2.5
   L-Threonine => Acetaldehyde + Glycine  (cytosol)
   Genes: WP_043917267.1 or WP_043919107.1

Genes: WP_043919105.1, WP_043917267.1, WP_043919107.1